Asparagine biosynthesis in Methylocaldum marinum S8

Genome GCF_003584645.1 (Gammaproteobacteria); 1 of 2 orthologous groups present.

- AsnB, Asparagine synthetase B (glutamine-hydrolyzing) (COG0367; EC 6.3.5.4): sS8_RS02100 (WP_119628212.1, 629 aa), sS8_RS02135 (WP_119628219.1, 613 aa)
  L-aspartate + L-glutamine + ATP + H2O = L-asparagine + L-glutamate + AMP + diphosphate + H(+)
Not found in this genome: AsnA (COG2502)
